MapMan bin: Secondary metabolism > phenolics > flavonoid biosynthesis > chalcones > chalcone synthase activity > chalcone synthase (CHS)
Species: Punica granatum
Database: MapMan bin assignment (PLAZA 5.0)
Identifier: 9.2.2.2.1.1
Parent bin: Secondary metabolism > phenolics > flavonoid biosynthesis > chalcones > chalcone synthase activity

Genes assigned to this bin (7):
PGR044G2061, PGR044G1801, PGR044G2066, PGR044G0264, PGR142G2297, PGR102G2902, PGR142G0629
